AMP biosynthesis via de novo pathway in Macrococcoides goetzii

Class: Purine metabolism. Proteins placed by automatic annotation (unreviewed entries).

Sub-pathway: AMP from IMP
Step 1 of 2: adenylosuccinate synthase (EC 6.3.4.4). Genes: purA (BFS35_011620, A0A2G5NI18)
  IMP + L-aspartate + GTP = N(6)-(1,2-dicarboxyethyl)-AMP + GDP + phosphate + 2 H(+) [RHEA:15753]
Step 2 of 2: adenylosuccinate lyase (EC 4.3.2.2). Genes: BFS35_009850 (A0A2G5NM39)
  N(6)-(1,2-dicarboxyethyl)-AMP = fumarate + AMP [RHEA:16853]
  (2S)-2-[5-amino-1-(5-phospho-beta-D-ribosyl)imidazole-4-carboxamido]succinate = 5-amino-1-(5-phospho-beta-D-ribosyl)imidazole-4-carboxamide + fumarate [RHEA:23920]
